Organism: Candidatus Hydrogenisulfobacillus filiaventi. Proteins placed by automatic annotation (unreviewed entries).

Sub-pathway: ppGpp from GTP
Step 1 of 2: GTP diphosphokinase (EC 2.7.6.5). Genes: rsh (R50_1466, A0A6F8ZGT7)
  GTP + ATP = guanosine 3'-diphosphate 5'-triphosphate + AMP [RHEA:22088]

Pathway: ppGpp biosynthesis (purine metabolism) in Candidatus Hydrogenisulfobacillus filiaventi.
